Organism: Halomonas daqiaonensis. Proteins placed by automatic annotation (unreviewed entries).

Sub-pathway: malonyl-CoA from acetyl-CoA
Step 1 of 1: biotin carboxylase (EC 6.3.4.14). Genes: SAMN04488129_10532 (A0A1H7KKJ2)
  N(6)-biotinyl-L-lysyl-[protein] + hydrogencarbonate + ATP = N(6)-carboxybiotinyl-L-lysyl-[protein] + ADP + phosphate + H(+) [RHEA:13501]
Step 1 of 1: acetyl-CoA carboxytransferase (EC 2.1.3.15). Genes: accD (SAMN04488129_102178, A0A1H7HCQ7), accA (SAMN04488129_10961, A0A1H7PK87)
  N(6)-carboxybiotinyl-L-lysyl-[protein] + acetyl-CoA = N(6)-biotinyl-L-lysyl-[protein] + malonyl-CoA [RHEA:54728]

Pathway: malonyl-CoA biosynthesis (lipid metabolism) in Halomonas daqiaonensis.
